# Acarbose and validamycin biosynthesis - Pseudomonas lijiangensis
KEGG pathway plij00525
Organism: Pseudomonas lijiangensis (Prokaryotes > Bacteria > other Gammaproteobacteria > Pseudomonas)
The steps and any description are KEGG's general ones. This genome's genes are matched to them by orthology.
Class: Metabolism > Biosynthesis of other secondary metabolites

## Reactions
D-Glucose 1-phosphate => dTDP-glucose. dTTP + D-Glucose 1-phosphate <=> Diphosphate + dTDP-glucose (R02328, EC 2.7.7.24). Catalysed by glucose-1-phosphate thymidylyltransferase: rfbA (KQP88_24260), rfbA (KQP88_04185).
dTDP-glucose => dTDP-4-oxo-6-deoxy-D-glucose. dTDP-glucose <=> dTDP-4-oxo-6-deoxy-D-glucose + H2O (R06513, EC 4.2.1.46). Catalysed by dTDP-glucose 4,6-dehydratase: rfbB (KQP88_24255), rfbB (KQP88_04195).
